One subsystem of EMBL GEMs Novispirillum itersonii subsp itersonii ATCC 12639, a genome-scale metabolic model of Novispirillum itersonii subsp itersonii ATCC 12639: 16 reactions and 2 genes.
The model file names no subsystems; reactions are grouped by the subsystem or pathway that their identifiers have in BiGG, VMH, KEGG or MetaCyc, so a group may be only a fragment of its pathway.

reaction | equation | compartment | EC | gene rule | PMID
3 Hydroxyacyl ACPCoA Transacylase | (R)-3-Hydroxydodecanoyl-[acyl-carrier protein] + CoA <=> Acyl carrier protein + (R)-3-Hydroxydodecanoyl-CoA | cytosol | - | - | -
PHAPC120 | (R)-3-Hydroxydodecanoyl-CoA + Medium-chain length Polyhydroxyalkanoate growing. => CoA + C12:0-Medium-chain length Polyhydroxyalkanoate. | cytosol | - | WP_019644633.1 | -
DPHAPC120 | CoA + C12:0-Medium-chain length Polyhydroxyalkanoate. => (R)-3-Hydroxydodecanoyl-CoA + Medium-chain length Polyhydroxyalkanoate growing. | cytosol | - | - | -
R  Hydroxyacyl CoANADP oxidoreductase | 3-Oxododecanoyl-CoA + H+ + NADPH <=> NADP+ + (R)-3-Hydroxydodecanoyl-CoA | cytosol | - | WP_081628618.1 | -
PHAPC100 | (R)-Hydroxydecanoyl-CoA + Medium-chain length Polyhydroxyalkanoate growing. => CoA + C10:0-Medium-chain length Polyhydroxyalkanoate. | cytosol | - | WP_019644633.1 | -
DPHAPC100 | CoA + C10:0-Medium-chain length Polyhydroxyalkanoate. => (R)-Hydroxydecanoyl-CoA + Medium-chain length Polyhydroxyalkanoate growing. | cytosol | - | - | -
PHAPC121 | (R)-Hydroxydodecanoyl-5-en-CoA + Medium-chain length Polyhydroxyalkanoate growing. => CoA + C12:1-Medium-chain length Polyhydroxyalkanoate. | cytosol | - | WP_019644633.1 | -
DPHAPC121 | CoA + C12:1-Medium-chain length Polyhydroxyalkanoate. => (R)-Hydroxydodecanoyl-5-en-CoA + Medium-chain length Polyhydroxyalkanoate growing. | cytosol | - | - | -
PHAPC140 | (R)-3-hydroxytetradecanoyl-coa + Medium-chain length Polyhydroxyalkanoate growing. => CoA + C14:0-Medium-chain length Polyhydroxyalkanoate. | cytosol | - | WP_019644633.1 | -
DPHAPC140 | CoA + C14:0-Medium-chain length Polyhydroxyalkanoate. => (R)-3-hydroxytetradecanoyl-coa + Medium-chain length Polyhydroxyalkanoate growing. | cytosol | - | - | -
PHAPC141 | (R)-3-hydroxy-cis-myristol-7-eoyl-CoA + Medium-chain length Polyhydroxyalkanoate growing. => CoA + C14:1-Medium-chain length Polyhydroxyalkanoate. | cytosol | - | WP_019644633.1 | -
DPHAPC141 | CoA + C14:1-Medium-chain length Polyhydroxyalkanoate. => (R)-3-hydroxy-cis-myristol-7-eoyl-CoA + Medium-chain length Polyhydroxyalkanoate growing. | cytosol | - | - | -
PHAPC60 | (R)-Hydroxyhexanoyl-CoA + Medium-chain length Polyhydroxyalkanoate growing. => CoA + C6:0-Medium-chain length Polyhydroxyalkanoate | cytosol | - | WP_019644633.1 | -
DPHAPC60 | CoA + C6:0-Medium-chain length Polyhydroxyalkanoate => (R)-Hydroxyhexanoyl-CoA + Medium-chain length Polyhydroxyalkanoate growing. | cytosol | - | - | -
PHAPC80 | (R)-Hydroxyoctanoyl-CoA + Medium-chain length Polyhydroxyalkanoate growing. => CoA + C8:0-Medium-chain length Polyhydroxyalkanoate. | cytosol | - | WP_019644633.1 | -
DPHAPC80 | CoA + C8:0-Medium-chain length Polyhydroxyalkanoate. => (R)-Hydroxyoctanoyl-CoA + Medium-chain length Polyhydroxyalkanoate growing. | cytosol | - | - | -

Subsystem: PHAs Metabolism